Organism: Camelina sativa
Source: PlantRegMap
Method: promoter motif matches that lie in conserved elements or pass the FunTFBS conservation filter

Targets with a functional binding site (FunTFBS) (73):
APO2, Csa01g008870, Csa01g017540, Csa01g021520, Csa02g020190, Csa02g054760, Csa02g070930, Csa02g073470, Csa02g075340, Csa03g029860, Csa04g022280, Csa04g030830, Csa04g039220, Csa04g039230, Csa04g040920, Csa04g043530, Csa04g046180, Csa04g049020, Csa04g054990, Csa05g002440, Csa05g009530, Csa05g035030, Csa05g035330, Csa06g025340, Csa06g028970,
Csa06g029240, Csa06g032880, Csa06g049760, Csa07g019640, Csa07g034330, Csa07g039550, Csa07g058180, Csa07g064570, Csa08g002370, Csa09g062490, Csa09g069070, Csa09g069610, Csa09g072110, Csa09g097920, Csa09g098630, Csa10g010140, Csa10g020070, Csa10g032400, Csa10g041260, Csa11g059930, Csa11g088150, Csa11g099370, Csa12g001840, Csa12g003750, Csa12g053520,
Csa13g003740, Csa13g013760, Csa14g006470, Csa14g024430, Csa14g026720, Csa14g027050, Csa14g053200, Csa14g061650, Csa15g009810, Csa15g012650, Csa15g019440, Csa15g026720, Csa15g082640, Csa15g082650, Csa16g029080, Csa17g008040, Csa17g009730, Csa17g047200, Csa17g048730, Csa18g033800, Csa18g034350, Csa18g040060, Csa20g036010

Regulon: Csa08g054450 targets
